AGORA2 Dorea formicigenerans ERR1022384: Vitamin B12 metabolism
Organism: Dorea formicigenerans ERR1022384
26 reactions and 14 genes.

- ATP + Cobinamide + H+ <-> Adenosyl cobinamide + triphosphate(5-) in the cytosol. Cobinamide adenyltransferase (EC 2.5.1.17), encoded by ERR1022384.contigs.RAST.CDS.33.
- Adenosyl cobinamide + ATP -> Adenosyl cobinamide phosphate + ADP + H+ in the cytosol. Adenosyl cobinamide kinase (EC 2.7.1.156), encoded by ERR1022384.contigs.RAST.CDS.1495.
- Adenosyl cobinamide phosphate + GTP + H+ -> Adenosine-GDP-cobinamide + Diphosphate in the cytosol. Adenosyl cobinamide phosphate guanyltransferase (EC 2.7.1.156), encoded by ERR1022384.contigs.RAST.CDS.1495.
- Adenosine-GDP-cobinamide + N1-(alpha-D-ribosyl)-5,6-dimethylbenzimidazole -> Adenosylcobalamin + GMP + H+ in the cytosol. Adenosylcobalamin 5-phosphate synthase (EC 3.1.3.73), encoded by ERR1022384.contigs.RAST.CDS.1494.
- Adenosyl cobinamide + GTP -> Adenosyl cobinamide phosphate + GDP + H+ in the cytosol. Adenosyl cobinamide kinase (GTP) (EC 2.7.1.156), encoded by ERR1022384.contigs.RAST.CDS.1495.
- cobalt-precorrin 8 <-> Cobyrinate in the cytosol. precorrin-8X methylmutase (EC 5.4.1.2), encoded by ERR1022384.contigs.RAST.CDS.1488.
- 2 S-Adenosyl-L-methionine + Coproporphyrinogen III -> 2 CO2 + 2 5-Deoxyadenosine + 2 L-methionine + Protoporphyrinogen IX in the cytosol. Oxygen Independent coproporphyrinogen-III oxidase (EC 1.3.99.22), no gene assigned.
- 3 Fumarate + Protoporphyrinogen IX -> Protoporphyrin + 3 Succinate in the cytosol. protoporphyrinogen oxidase (anaerobic) (EC 1.3.3.4), no gene assigned.
- ATP + Cob(I)yrinate a,c diamide + H+ -> Adenosyl cobyrinate diamide + triphosphate(5-) in the cytosol. cob(I)yrinic acid a,c-diamide adenosyltransferase (EC 2.5.1.17), encoded by ERR1022384.contigs.RAST.CDS.33.
- Adenosyl cobyrinate diamide + 4 ATP + 4 L-glutamine + 4 H2O -> adenosyl-cobyric acid + 4 ADP + 4 L-glutamate + 4 H+ + 4 phosphate in the cytosol. adenosylcobyric acid synthase (glutamine-hydrolysing) (EC 6.3.5.10), encoded by ERR1022384.contigs.RAST.CDS.1489.
- adenosyl-cobyric acid + 1-Aminopropan-2-ol + ATP -> Adenosyl cobinamide + ADP + H+ + phosphate in the cytosol. adenosylcobinamide-phosphate synthase (EC 6.3.1.10), encoded by ERR1022384.contigs.RAST.CDS.1491.
- adenosyl-cobyric acid + D-1-Aminopropan-2-ol O-phosphate + ATP -> Adenosyl cobinamide phosphate + ADP + H+ + phosphate in the cytosol. adenosylcobinamide-phosphate synthase (EC 6.3.1.10), encoded by ERR1022384.contigs.RAST.CDS.1491.
- S-Adenosyl-L-methionine + Precorrin 3B -> S-Adenosyl-L-homocysteine + 3 H+ + Precorrin 4 in the cytosol. precorrin-3B C17-methyltransferase (EC 2.1.1.131), encoded by ERR1022384.contigs.RAST.CDS.1499.
- S-Adenosyl-L-methionine + Precorrin 1 <-> S-Adenosyl-L-homocysteine + dihydrosirohydrochlorin in the cytosol. S adenosyl L methionine precorrin 1 C methyltransferase, encoded by ERR1022384.contigs.RAST.CDS.1063.
- S-Adenosyl-L-methionine + Uroporphyrinogen III <-> S-Adenosyl-L-homocysteine + H+ + Precorrin 1 in the cytosol. S adenosyl L methionine uroporphyrinogen III C methyltransferase, encoded by ERR1022384.contigs.RAST.CDS.1063.
- S-Adenosyl-L-methionine + dihydrosirohydrochlorin -> S-Adenosyl-L-homocysteine + H+ + Precorrin 3 A in the cytosol. precorrin-2 C20-methyltransferase (EC 2.1.1.130), encoded by ERR1022384.contigs.RAST.CDS.1654.
- dihydrosirohydrochlorin + NAD+ -> H+ + NADH + sirohydrochlorin in the cytosol. sirohydrochlorin dehydrogenase (NAD) (EC 1.3.1.76, 2.1.1.107), no gene assigned.
- Co2+ + sirohydrochlorin -> cobalt-precorrin 2 + H+ in the cytosol. sirohydrochlorin cobaltochelatase, irreversible (EC 4.99.1.3), encoded by ERR1022384.contigs.RAST.CDS.2514 or ERR1022384.contigs.RAST.CDS.2513.
- S-Adenosyl-L-methionine + cobalt-precorrin 2 -> S-Adenosyl-L-homocysteine + cobalt-precorrin 3 + H+ in the cytosol. precorrin-2 C20-methyltransferase (EC 2.1.1.130), encoded by ERR1022384.contigs.RAST.CDS.1654.
- S-Adenosyl-L-methionine + cobalt-precorrin 3 -> S-Adenosyl-L-homocysteine + cobalt-precorrin 4 in the cytosol. precorrin-3B C17-methyltransferase (EC 2.1.1.131), encoded by ERR1022384.contigs.RAST.CDS.1499.
- S-Adenosyl-L-methionine + cobalt-precorrin 4 -> S-Adenosyl-L-homocysteine + cobalt-precorrin 5 + H+ in the cytosol. precorrin-4 C11-methyltransferase (EC 2.1.1.133), encoded by ERR1022384.contigs.RAST.CDS.1501.
- Fe2+ + sirohydrochlorin -> 3 H+ + Siroheme in the cytosol. sirohydrochlorin ferrochelatase (EC 2.1.1.107, 1.3.1.76, 4.99.1.4), encoded by ERR1022384.contigs.RAST.CDS.2513.
- S-Adenosyl-L-methionine + Precorrin 4 -> S-Adenosyl-L-homocysteine + H+ + Precorrin 5 in the cytosol. precorrin-4 C11-methyltransferase (EC 2.1.1.133), encoded by ERR1022384.contigs.RAST.CDS.1501.
- H+ + Precorrin 8 -> Hydrogenobyrinate in the cytosol. precorrin-8X methylmutase (EC 5.4.1.2), encoded by ERR1022384.contigs.RAST.CDS.1488.
- N1-(5-Phospho-alpha-D-ribosyl)-5,6-dimethylbenzimidazole + H2O -> phosphate + N1-(alpha-D-ribosyl)-5,6-dimethylbenzimidazole in the cytosol. alpha-ribazole 5-phosphate phosphatase (EC 3.1.3.-), encoded by ERR1022384.contigs.RAST.CDS.1492.
- H+ + L-Threonine O-3-phosphate -> D-1-Aminopropan-2-ol O-phosphate + CO2 in the cytosol. threonine-phosphate decarboxylase (EC 4.1.1.81), encoded by ERR1022384.contigs.RAST.CDS.1490.